Lipopolysaccharide biosynthesis - Primulina eburnea
KEGG pathway pebu00540
Organism: Primulina eburnea (Eukaryotes > Plants > Eudicots > African violet family)
Genes are placed on KEGG's reference pathway by orthology. The organism may not use every step.
Class: Metabolism > Glycan biosynthesis and metabolism

KDO2-lipid A biosynthesis, Raetz pathway, LpxL-LpxM type (module M00060, partly present)
1. UDP-N-acetyl-alpha-D-glucosamine => UDP-3-O-(3-hydroxytetradecanoyl)-N-acetylglucosamine. (3R)-3-Hydroxytetradecanoyl-[acyl-carrier protein] + UDP-N-acetyl-alpha-D-glucosamine <=> Acyl-carrier protein + UDP-3-O-(3-hydroxytetradecanoyl)-N-acetylglucosamine (R04567, EC 2.3.1.129). Catalysed by UDP-N-acetylglucosamine acyltransferase: 140818607, 140818643.
2. UDP-3-O-(3-hydroxytetradecanoyl)-N-acetylglucosamine => UDP-3-O-(3-hydroxytetradecanoyl)-D-glucosamine. UDP-3-O-(3-hydroxytetradecanoyl)-N-acetylglucosamine + H2O <=> UDP-3-O-(3-hydroxytetradecanoyl)-D-glucosamine + Acetate (R04587, EC 3.5.1.108). Catalysed by UDP-3-O-[3-hydroxymyristoyl] N-acetylglucosamine deacetylase: 140802978.
3. UDP-3-O-(3-hydroxytetradecanoyl)-D-glucosamine => UDP-2,3-bis(3-hydroxytetradecanoyl)glucosamine. UDP-3-O-(3-hydroxytetradecanoyl)-D-glucosamine + (3R)-3-Hydroxytetradecanoyl-[acyl-carrier protein] <=> UDP-2,3-bis(3-hydroxytetradecanoyl)glucosamine + Acyl-carrier protein (R04550, EC 2.3.1.191). Catalysed by UDP-3-O-[3-hydroxymyristoyl] glucosamine N-acyltransferase: 140804970.
4. UDP-2,3-bis(3-hydroxytetradecanoyl)glucosamine => Lipid X. Reaction R04549. No gene is listed for this step.
5. UDP-2,3-bis(3-hydroxytetradecanoyl)glucosamine + Lipid X => Lipid A disaccharide. UDP-2,3-bis(3-hydroxytetradecanoyl)glucosamine + Lipid X <=> UDP + Lipid A disaccharide (R04606, EC 2.4.1.182). Catalysed by lipid-A-disaccharide synthase: 140821555.
6. Lipid A disaccharide => 2,3,2'3'-Tetrakis(3-hydroxytetradecanoyl)-D-glucosaminyl-1,6-beta-D-glucosamine 1,4'-bisphosphate. ATP + Lipid A disaccharide <=> ADP + 2,3,2'3'-Tetrakis(3-hydroxytetradecanoyl)-D-glucosaminyl-1,6-beta-D-glucosamine 1,4'-bisphosphate (R04657, EC 2.7.1.130). Catalysed by tetraacyldisaccharide 4'-kinase: 140834673.
7. 2,3,2'3'-Tetrakis(3-hydroxytetradecanoyl)-D-glucosaminyl-1,6-beta-D-glucosamine 1,4'-bisphosphate => 3-Deoxy-D-manno-octulosonyl-lipid IV(A). 2,3,2'3'-Tetrakis(3-hydroxytetradecanoyl)-D-glucosaminyl-1,6-beta-D-glucosamine 1,4'-bisphosphate + CMP-3-deoxy-D-manno-octulosonate <=> 3-Deoxy-D-manno-octulosonyl-lipid IV(A) + CMP (R04658, EC 2.4.99.12). Catalysed by 3-deoxy-D-manno-octulosonic-acid transferase: 140817489.
8. 3-Deoxy-D-manno-octulosonyl-lipid IV(A) => KDO2-lipid IVA. 3-Deoxy-D-manno-octulosonyl-lipid IV(A) + CMP-3-deoxy-D-manno-octulosonate <=> KDO2-lipid IVA + CMP (R05074, EC 2.4.99.13). Catalysed by 3-deoxy-D-manno-octulosonic-acid transferase: 140817489.
9. KDO2-lipid IVA => Lauroyl-KDO2-lipid IV(A). Reaction R05146. No gene is listed for this step.
10. Lauroyl-KDO2-lipid IV(A) => KDO2-lipid A. Reaction R05075. No gene is listed for this step.

Further reactions
* 3-Deoxy-D-manno-octulosonyl-lipid IV(A) + CMP-3-deoxy-D-manno-octulosonate <=> Di[3-deoxy-D-manno-octulosonyl]-lipid IV(A) + CMP (R06285, EC 2.4.99.13). Catalysed by 3-deoxy-D-manno-octulosonic-acid transferase: 140817489.
